Glycine, serine, alanine, and threonine metabolism in Paeniclostridium sordellii AM370
Subsystem of AGORA2 Paeniclostridium sordellii AM370, a genome-scale metabolic model of Paeniclostridium sordellii AM370, version 2.01. It holds 11 reactions and 11 genes.
Reactions are grouped by the subsystem they have in other AGORA2 strains.

- L-Aspartate 4-semialdehyde + NADP+ + phosphate <=> 4-Phospho-L-aspartate + H+ + NADPH in the cytoplasm. aspartate-semialdehyde dehydrogenase (EC 1.2.1.11), encoded by Paeniclostridium_sordellii_AM370__.RAST.CDS.883. MetaNetX MNXR832.
- L-aspartate + ATP <=> 4-Phospho-L-aspartate + ADP in the cytoplasm. aspartate kinase (EC 2.7.2.4), encoded by Paeniclostridium_sordellii_AM370__.RAST.CDS.747. MetaNetX MNXR861.
- H2O + O-Phospho-L-serine => phosphate + L-serine in the cytoplasm. Phosphoserine Phosphatase (L-Serine) (EC 3.1.3.3), encoded by Paeniclostridium_sordellii_AM370__.RAST.CDS.3205. Rhea 21211; KEGG R00582; MetaNetX MNXR103260.
- L-serine + 5,6,7,8-Tetrahydrofolate <=> Glycine + H2O + 5,10-Methylenetetrahydrofolate in the cytoplasm. Glycine Hydroxymethyltransferase, Reversible (EC 2.1.2.1), encoded by Paeniclostridium_sordellii_AM370__.RAST.CDS.3008. Rhea 15484; KEGG R00945; MetaNetX MNXR100142.
- Glycine + H+ + Lipoylprotein => S-Aminomethyldihydrolipoylprotein + CO2 in the cytoplasm. glycine-cleavage complex (EC 1.4.4.2), encoded by Paeniclostridium_sordellii_AM370__.RAST.CDS.994 or Paeniclostridium_sordellii_AM370__.RAST.CDS.993. MetaNetX MNXR55549.
- S-Aminomethyldihydrolipoylprotein + 5,6,7,8-Tetrahydrofolate => Dihydrolipolprotein + 5,10-Methylenetetrahydrofolate + Ammonium in the cytoplasm. glycine cleavage complex (EC 2.1.2.10), encoded by Paeniclostridium_sordellii_AM370__.RAST.CDS.3077 and unknown gene. MetaNetX MNXR82977.
- Dihydrolipolprotein + NAD+ => H+ + Lipoylprotein + NADH in the cytoplasm. glycine-cleavage complex (EC 1.8.1.4), encoded by Paeniclostridium_sordellii_AM370__.RAST.CDS.3083 or (unknown gene and Paeniclostridium_sordellii_AM370__.RAST.CDS.3077) or (Paeniclostridium_sordellii_AM370__.RAST.CDS.994 and Paeniclostridium_sordellii_AM370__.RAST.CDS.3077 and Paeniclostridium_sordellii_AM370__.RAST.CDS.993). MetaNetX MNXR2572.
- Acetyl-CoA + Glycine <=> L-2-amino-3-oxobutanoic acid + CoA in the cytoplasm. glycine C-acetyltransferase (EC 2.3.1.29), encoded by Paeniclostridium_sordellii_AM370__.RAST.CDS.3363. MetaNetX MNXR69171.
- NAD+ + L-threonine => L-2-amino-3-oxobutanoic acid + H+ + NADH in the cytoplasm. L-threonine dehydrogenase (EC 1.1.1.103), encoded by Paeniclostridium_sordellii_AM370__.RAST.CDS.3364. MetaNetX MNXR69968.
- L-threonine => 2-Oxobutanoate + Ammonium in the cytoplasm. L-Threonine Deaminase (EC 4.3.1.19), encoded by Paeniclostridium_sordellii_AM370__.RAST.CDS.514. KEGG R00996; MetaNetX MNXR104714.
- 2-Oxobutanoate + CoA + NAD+ => CO2 + NADH + Propanoyl-CoA in the cytoplasm. 2-Oxobutanoate Dehydrogenase, Cytosolic, no gene assigned. MetaNetX MNXR102133.